A KEGG organism pathway
Organism: Luteimonas chenhongjianii (Prokaryotes > Bacteria > other Gammaproteobacteria > Luteimonas)
Derived from the reference map by orthology, which does not show that the pathway is active here.
Only part of this genome's gene assignments is listed here.

[Reactions]
  4-Maleylacetoacetate <=> 4-Fumarylacetoacetate (R03181, EC 5.2.1.2). Catalysed by maleylacetoacetate isomerase: maiA (CNR27_14895).

Name of this pathway: Styrene degradation - Luteimonas chenhongjianii
KEGG pathway lum00643
Class: Metabolism > Xenobiotics biodegradation and metabolism
